# Protein export - Tateyamaria sp. SN3-11
KEGG pathway tate03060
Organism: Tateyamaria sp. SN3-11 (Prokaryotes > Bacteria > Alphaproteobacteria > Tateyamaria)
The steps and any description are KEGG's general ones. This genome's genes are matched to them by orthology.
Only part of this genome's gene assignments is listed here.
Class: Genetic Information Processing > Folding, sorting and degradation

## Genes
- secE (ACMHLQ_15745): preprotein translocase subunit SecE [K03073]
- secF (ACMHLQ_03870): preprotein translocase subunit SecF [K03074]
- secG (ACMHLQ_04555): preprotein translocase subunit SecG [K03075]
- secY (ACMHLQ_15995): preprotein translocase subunit SecY [K03076]
- lspA (ACMHLQ_14180): signal peptidase II [K03101; EC 3.4.23.36]
- ftsY (ACMHLQ_04395): fused signal recognition particle receptor [K03110]
- tatB (ACMHLQ_20955): sec-independent protein translocase protein TatB [K03117]
- tatC (ACMHLQ_20960): sec-independent protein translocase protein TatC [K03118]
- yajC (ACMHLQ_03880): preprotein translocase subunit YajC [K03210]
- yidC (ACMHLQ_16110): YidC/Oxa1 family membrane protein insertase [K03217]
